Polycomb repressive complex - Castanea sativa (European chestnut)
KEGG pathway csaa03083
Organism: Castanea sativa (European chestnut) (Eukaryotes > Plants > Eudicots > Beech family)
Derived from the reference map by orthology, which does not show that the pathway is active here.
Only part of this genome's gene assignments is listed here.
Class: Genetic Information Processing > Chromosome

[Genes]
- 142614600: SKP1-like protein 20 [K03094]
- 142615092: SKP1-like protein 1A [K03094]
- 142615486: uncharacterized protein LOC142615486 [K03094]
- 142615639: SKP1-like protein 1A [K03094]
- 142615957: SKP1-like protein 20 [K03094]
- 142615959: uncharacterized protein LOC142615959 [K03094]
- 142615960: SKP1-like protein 14 [K03094]
- 142615961: uncharacterized protein LOC142615961 [K03094]
- 142617872: uncharacterized protein LOC142617872 [K03094]
- 142625669: SKP1-like protein 1B [K03094]
- 142628619: SKP1-like protein 14 [K03094]
- 142629736: uncharacterized protein LOC142629736 [K03094]
- 142632286: SKP1-like protein 1A [K03094]
- 142636430: SKP1-like protein 1A [K03094]
- 142640158: SKP1-like protein 1A [K03094]
- 142643603: SKP1-like protein 1A [K03094]
- 142643846: SKP1-like protein 1B [K03094]
- 142643853: SKP1-like protein 1B [K03094]
- 142644357: SKP1-like protein 1B [K03094]
- 142613193: casein kinase II subunit beta-1-like isoform X1 [K03115]
- 142615776: putative casein kinase II subunit beta-4 isoform X1 [K03115]
- 142622178: histone deacetylase 19-like [K06067; EC 3.5.1.98]
- 142607428: ubiquitin-conjugating enzyme E2-17 kDa [K06689; EC 2.3.2.23]
- 142608978: ubiquitin-conjugating enzyme E2-17 kDa-like [K06689; EC 2.3.2.23]
- 142614795: ubiquitin-conjugating enzyme E2-17 kDa-like [K06689; EC 2.3.2.23]
- 142617499: ubiquitin-conjugating enzyme E2-17 kDa-like [K06689; EC 2.3.2.23]
- 142619671: ubiquitin-conjugating enzyme E2 10 [K06689; EC 2.3.2.23]
- 142638083: ubiquitin-conjugating enzyme E2 11-like [K06689; EC 2.3.2.23]
- 142638223: ubiquitin-conjugating enzyme E2-17 kDa-like [K06689; EC 2.3.2.23]
- 142638974: ubiquitin-conjugating enzyme E2 11-like [K06689; EC 2.3.2.23]
- 142640703: ubiquitin-conjugating enzyme E2-17 kDa [K06689; EC 2.3.2.23]
- 142641069: ubiquitin-conjugating enzyme E2 11-like [K06689; EC 2.3.2.23]
- 142641224: ubiquitin-conjugating enzyme E2 11-like [K06689; EC 2.3.2.23]
- 142643793: ubiquitin-conjugating enzyme E2 10-like [K06689; EC 2.3.2.23]
- 142610280: putative UDP-N-acetylglucosamine--peptide N-acetylglucosaminyltransferase SPINDLY isoform X1 [K09667; EC 2.4.1.255]
- 142624659: putative UDP-N-acetylglucosamine--peptide N-acetylglucosaminyltransferase SEC isoform X1 [K09667; EC 2.4.1.255]
- 142627579: putative UDP-N-acetylglucosamine--peptide N-acetylglucosaminyltransferase SEC isoform X1 [K09667; EC 2.4.1.255]
- 142637378: putative E3 ubiquitin-protein ligase RING1a [K10695; EC 2.3.2.27]
- 142640387: putative E3 ubiquitin-protein ligase RING1a isoform X1 [K10695; EC 2.3.2.27]
- 142613736: [histone H3]-lysine27 N-trimethyltransferase EZH2 [K11430; EC 2.1.1.356]
- 142609376: WD repeat-containing protein LWD2-like [K11805]
- 142615406: WD repeat-containing protein LWD1 [K11805]
- 142619941: protein TRANSPARENT TESTA GLABRA 1 [K11805]
- 142605612: ubiquitin C-terminal hydrolase 12-like [K11838; EC 3.4.19.12]
- 142609669: ubiquitin C-terminal hydrolase 12 isoform X1 [K11838; EC 3.4.19.12]
- 142615675: ubiquitin C-terminal hydrolase 12-like isoform X1 [K11838; EC 3.4.19.12]
- 142625630: ubiquitin carboxyl-terminal hydrolase 2 [K11844; EC 3.4.19.12]
- 142610891: pre-rRNA-processing protein IPI1 [K14827]
